Steroid biosynthesis - Spodoptera litura (tobacco cutworm)
KEGG pathway sliu00100
Organism: Spodoptera litura (tobacco cutworm) (Eukaryotes > Animals > Insects > Lepidoptera)
Genes are placed on KEGG's reference pathway by orthology. The organism may not use every step.
Class: Metabolism > Lipid metabolism

Reactions
  Delta7-Avenasterol => 5-Dehydroavenasterol. Delta7-Avenasterol + 2 Ferrocytochrome b5 + Oxygen + 2 H+ <=> 5-Dehydroavenasterol + 2 Ferricytochrome b5 + 2 H2O (R07486, EC 1.14.19.20). Catalysed by Delta7-sterol 5-desaturase: 111355760.
  Isofucosterol => beta-Sitosterol. Isofucosterol + NADPH + H+ <=> beta-Sitosterol + NADP+ (R07488, EC 1.3.1.-). Catalysed by Delta24-sterol reductase: 111348435, 111364485.
  Episterol => 5-Dehydroepisterol. Episterol + 2 Ferrocytochrome b5 + Oxygen + 2 H+ <=> 5-Dehydroepisterol + 2 Ferricytochrome b5 + 2 H2O (R07491, EC 1.14.19.20). Catalysed by Delta7-sterol 5-desaturase: 111355760.
  24-Methylenecholesterol => Campesterol. 24-Methylenecholesterol + NADPH + H+ <=> Campesterol + NADP+ (R07493, EC 1.3.1.-). Catalysed by Delta24-sterol reductase: 111348435, 111364485.
  4,4-Dimethyl-5alpha-cholesta-8,14,24-trien-3beta-ol => 14-Demethyllanosterol. 14-Demethyllanosterol + NADP+ <=> 4,4-Dimethyl-5alpha-cholesta-8,14,24-trien-3beta-ol + NADPH + H+ (R05639, EC 1.3.1.70). Catalysed by Delta14-sterol reductase (lamin-B receptor): LBR (111357362).
  Zymosterol <=> 5alpha-Cholest-8-en-3beta-ol. Zymosterol + NADPH + H+ <=> 5alpha-Cholest-8-en-3beta-ol + NADP+ (R07498, EC 1.3.1.72). Catalysed by Delta24-sterol reductase: 111348435, 111364485.
  Lathosterol => 7-Dehydrocholesterol. Lathosterol + 2 Ferrocytochrome b5 + Oxygen + 2 H+ <=> 7-Dehydrocholesterol + 2 Ferricytochrome b5 + 2 H2O (R07215, EC 1.14.19.20). Catalysed by Delta7-sterol 5-desaturase: 111355760.
  Episterol => 5,7,24(28)-Ergostatrienol. Episterol + 2 Ferrocytochrome b5 + Oxygen + 2 H+ <=> 5,7,24(28)-Ergostatrienol + 2 Ferricytochrome b5 + 2 H2O (R07505). Catalysed by Delta7-sterol 5-desaturase: 111355760.
  24-Methylenecholesterol => 24-epi-Campesterol. 24-Methylenecholesterol + NADPH + H+ <=> 24-epi-Campesterol + NADP+ (R11096, EC 1.3.1.-). Catalysed by Delta24-sterol reductase: 111348435, 111364485.
  Lanosterol <=> 24,25-Dihydrolanosterol. Lanosterol + NADPH + H+ <=> 24,25-Dihydrolanosterol + NADP+ (R03689, EC 1.3.1.72). Catalysed by Delta24-sterol reductase: 111348435, 111364485.
  14-Demethyllanosterol <=> 4,4-Dimethyl-5alpha-cholesta-8-en-3beta-ol. 14-Demethyllanosterol + NADPH + H+ <=> 4,4-Dimethyl-5alpha-cholesta-8-en-3beta-ol + NADP+ (R07499, EC 1.3.1.72). Catalysed by Delta24-sterol reductase: 111348435, 111364485.
  7-Dehydrodesmosterol <=> 7-Dehydrocholesterol. 7-Dehydrodesmosterol + NADPH + H+ <=> 7-Dehydrocholesterol + NADP+ (R07507, EC 1.3.1.72). Catalysed by Delta24-sterol reductase: 111348435, 111364485.
  Lathosterol <=> 5alpha-Cholesta-7,24-dien-3beta-ol. Lathosterol + NADP+ <=> 5alpha-Cholesta-7,24-dien-3beta-ol + NADPH + H+ (R05703, EC 1.3.1.72). Catalysed by Delta24-sterol reductase: 111348435, 111364485.
  Cholesterol <=> Desmosterol. Cholesterol + NADP+ <=> Desmosterol + H+ + NADPH (R01457, EC 1.3.1.72). Catalysed by Delta24-sterol reductase: 111348435, 111364485.
  Cholesterol <=> Cholesterol ester. Acyl-CoA + Cholesterol <=> CoA + Cholesterol ester (R01461, EC 2.3.1.26). Catalysed by sterol O-acyltransferase: 111352082.
  Cholesterol ester => Cholesterol. Cholesterol ester + H2O <=> Cholesterol + Fatty acid (R01462, EC 3.1.1.13). Catalysed by lysosomal acid lipase/cholesteryl ester hydrolase: LOC111350604 (111350604), LOC111353258 (111353258), LOC111354534 (111354534), 111354691, LOC111356941 (111356941), 111359627, LOC111360555 (111360555), LOC111360556 (111360556), LOC111361980 (111361980).
